Pathway: Nicotinate and nicotinamide metabolism - Solobacterium moorei
KEGG pathway smoe00760
Organism: Solobacterium moorei (Prokaryotes > Bacteria > other Bacillota > Solobacterium)
Derived from the reference map by orthology, which does not show that the pathway is active here.
Class: Metabolism > Metabolism of cofactors and vitamins

[Reactions]
- Deamino-NAD+ => NAD+. ATP + Deamino-NAD+ + L-Glutamine + H2O <=> AMP + Diphosphate + NAD+ + L-Glutamate (R00257, EC 6.3.5.1). Catalysed by NAD+ synthase (glutamine-hydrolysing): RGT18_16800.
- Nicotinate D-ribonucleotide <=> Nicotinate. Nicotinate D-ribonucleotide + Diphosphate + ADP + Orthophosphate <=> Nicotinate + 5-Phospho-alpha-D-ribose 1-diphosphate + ATP + H2O + H+ (R01724, EC 6.3.4.21). Catalysed by nicotinate phosphoribosyltransferase: RGT18_16820.
- Nicotinate D-ribonucleotide => Nicotinate D-ribonucleoside. Nicotinate D-ribonucleotide + H2O <=> Nicotinate D-ribonucleoside + Orthophosphate (R03346, EC 3.1.3.5). Catalysed by 5'-nucleotidase / UDP-sugar diphosphatase: RGT18_13000.
- Nicotinate D-ribonucleoside <=> Nicotinate. Nicotinate D-ribonucleoside + Orthophosphate <=> Nicotinate + alpha-D-Ribose 1-phosphate + H+ (R02295, EC 2.4.2.1). Catalysed by purine-nucleoside phosphorylase: deoD (RGT18_05690).
- Deamino-NAD+ => Nicotinate D-ribonucleotide. Deamino-NAD+ + H2O <=> AMP + Nicotinate D-ribonucleotide (R03004, EC 3.6.1.22). Catalysed by NAD+ diphosphatase: nudC (RGT18_03100).
- NAD+ => Nicotinamide D-ribonucleotide. NAD+ + H2O <=> AMP + Nicotinamide D-ribonucleotide (R00103, EC 3.6.1.22). Catalysed by NAD+ diphosphatase: nudC.
- NAD+ => NADP+. ATP + NAD+ <=> ADP + NADP+ (R00104, EC 2.7.1.23). Catalysed by NAD+ kinase: RGT18_00460.
- NAD+ => Nicotinamide. NAD+ + Histone N6-acetyl-L-lysine + H2O <=> Nicotinamide + Histone-L-lysine + O-Acetyl-ADP-ribose + H+ (R10633, EC 2.3.1.286). Catalysed by NAD-dependent protein deacetylase/lipoamidase: RGT18_20120.
- NAD+ => Nicotinamide. NAD+ + Protein N6-acetyl-L-lysine + H2O <=> Nicotinamide + Protein lysine + O-Acetyl-ADP-ribose + H+ (R10634, EC 2.3.1.286). Catalysed by NAD-dependent protein deacetylase/lipoamidase: RGT18_20120.
- Nicotinamide D-ribonucleotide => Nicotinamide-beta-riboside. Nicotinamide D-ribonucleotide + H2O <=> Nicotinamide-beta-riboside + Orthophosphate (R02323, EC 3.1.3.5). Catalysed by 5'-nucleotidase / UDP-sugar diphosphatase: RGT18_13000.
- Nicotinamide-beta-riboside <=> Nicotinamide. Nicotinamide-beta-riboside + Orthophosphate <=> Nicotinamide + alpha-D-Ribose 1-phosphate (R02294, EC 2.4.2.1). Catalysed by purine-nucleoside phosphorylase: deoD.
